Citrate cycle (TCA cycle) - Nocardia mangyaensis
KEGG pathway nsl00020
Organism: Nocardia mangyaensis (Prokaryotes > Bacteria > Actinomycetota > Nocardia)
Derived from the reference map by orthology, which does not show that the pathway is active here.
Class: Metabolism > Carbohydrate metabolism

The citrate cycle (TCA cycle, Krebs cycle) is an important aerobic pathway for the final steps of the oxidation of carbohydrates and fatty acids. The cycle starts with acetyl-CoA, the activated form of acetate, derived from glycolysis and pyruvate oxidation for carbohydrates and from beta oxidation of fatty acids. The two-carbon acetyl group in acetyl-CoA is transferred to the four-carbon compound of oxaloacetate to form the six-carbon compound of citrate. In a series of reactions two carbons in citrate are oxidized to CO2 and the reaction pathway supplies NADH for use in the oxidative phosphorylation and other metabolic processes. The pathway also supplies important precursor metabolites including 2-oxoglutarate. At the end of the cycle the remaining four-carbon part is transformed back to oxaloacetate. According to the genome sequence data, many organisms seem to lack genes for the full cycle, but contain genes for specific segments.

## Citrate cycle (TCA cycle, Krebs cycle) (module M00009, complete in this genome)
1) Acetyl-CoA + Oxaloacetate <=> Citrate. Citrate + CoA <=> Acetyl-CoA + H2O + Oxaloacetate (R00351, EC 2.3.3.1). Catalysed by citrate synthase: BOX37_03160, BOX37_03175.
2) Citrate <=> Isocitrate. Citrate <=> cis-Aconitate + H2O (R01325, EC 4.2.1.3). Catalysed by aconitate hydratase A / 2-methylisocitrate dehydratase: BOX37_18785. Then: Isocitrate <=> cis-Aconitate + H2O (R01900, EC 4.2.1.3). Catalysed by aconitate hydratase A / 2-methylisocitrate dehydratase: BOX37_18785. Alternatively: Citrate <=> Isocitrate (R01324, EC 4.2.1.3). Catalysed by aconitate hydratase A / 2-methylisocitrate dehydratase: BOX37_18785.
3) Isocitrate => 2-Oxoglutarate. Isocitrate + NADP+ <=> Oxalosuccinate + NADPH + H+ (R01899, EC 1.1.1.42). Catalysed by isocitrate dehydrogenase: BOX37_04520. Then: Oxalosuccinate <=> 2-Oxoglutarate + CO2 (R00268, EC 1.1.1.42). Catalysed by isocitrate dehydrogenase: BOX37_04520. Alternatively: Isocitrate + NADP+ <=> 2-Oxoglutarate + CO2 + NADPH + H+ (R00267, EC 1.1.1.42). Catalysed by isocitrate dehydrogenase: BOX37_04520.
4) 2-Oxoglutarate + Enzyme N6-(lipoyl)lysine => [Dihydrolipoyllysine-residue succinyltransferase] S-succinyldihydrolipoyllysine. 2-Oxoglutarate + Thiamin diphosphate <=> 3-Carboxy-1-hydroxypropyl-ThPP + CO2 (R00621, EC 1.2.4.2). Catalysed by multifunctional 2-oxoglutarate metabolism enzyme: kgd (BOX37_24945). Then: 3-Carboxy-1-hydroxypropyl-ThPP + Enzyme N6-(lipoyl)lysine <=> [Dihydrolipoyllysine-residue succinyltransferase] S-succinyldihydrolipoyllysine + Thiamin diphosphate (R03316, EC 1.2.4.2). Catalysed by multifunctional 2-oxoglutarate metabolism enzyme: kgd. Alternatively: 2-Oxoglutarate + Enzyme N6-(lipoyl)lysine <=> [Dihydrolipoyllysine-residue succinyltransferase] S-succinyldihydrolipoyllysine + CO2 (R01700, EC 1.2.4.2). Catalysed by multifunctional 2-oxoglutarate metabolism enzyme: kgd.
5) [Dihydrolipoyllysine-residue succinyltransferase] S-succinyldihydrolipoyllysine <=> Succinyl-CoA + Enzyme N6-(dihydrolipoyl)lysine. Succinyl-CoA + Enzyme N6-(dihydrolipoyl)lysine <=> CoA + [Dihydrolipoyllysine-residue succinyltransferase] S-succinyldihydrolipoyllysine (R02570, EC 2.3.1.61). Catalysed by multifunctional 2-oxoglutarate metabolism enzyme: kgd.
6) Enzyme N6-(dihydrolipoyl)lysine <=> Enzyme N6-(lipoyl)lysine. Enzyme N6-(dihydrolipoyl)lysine + NAD+ <=> Enzyme N6-(lipoyl)lysine + NADH + H+ (R07618, EC 1.8.1.4). Catalysed by dihydrolipoyl dehydrogenase: BOX37_20080, BOX37_30195.
7) Succinyl-CoA <=> Succinate. ATP + Succinate + CoA <=> ADP + Orthophosphate + Succinyl-CoA (R00405, EC 6.2.1.5). Catalysed by succinyl-CoA synthetase alpha subunit: BOX37_28610; succinyl-CoA synthetase beta subunit: BOX37_28615.
8) Succinate <=> Fumarate. Quinone + Succinate <=> Hydroquinone + Fumarate (R02164, EC 1.3.5.1). Catalysed by succinate dehydrogenase flavoprotein subunit: BOX37_04670, BOX37_32085; succinate dehydrogenase iron-sulfur subunit: BOX37_04665, BOX37_32090; succinate dehydrogenase cytochrome b subunit: BOX37_04680; succinate dehydrogenase membrane anchor subunit: BOX37_04675.
9) Fumarate <=> (S)-Malate. (S)-Malate <=> Fumarate + H2O (R01082, EC 4.2.1.2). Catalysed by fumarate hydratase, class I: BOX37_11285; fumarate hydratase, class II: aspA (BOX37_25785).
10) (S)-Malate => Oxaloacetate. (S)-Malate + Quinone <=> Oxaloacetate + Hydroquinone (R00361, EC 1.1.5.4). Catalysed by malate dehydrogenase (quinone): BOX37_12015, BOX37_21230.

## Pyruvate oxidation, pyruvate => acetyl-CoA (module M00307, complete in this genome)
1) Pyruvate + Thiamin diphosphate => 2-(alpha-Hydroxyethyl)thiamine diphosphate. Pyruvate + Thiamin diphosphate <=> 2-(alpha-Hydroxyethyl)thiamine diphosphate + CO2 (R00014, EC 1.2.4.1). Catalysed by pyruvate dehydrogenase E1 component subunit alpha: BOX37_20075; pyruvate dehydrogenase E1 component subunit beta: BOX37_20070; pyruvate dehydrogenase E1 component: BOX37_07830.
2) 2-(alpha-Hydroxyethyl)thiamine diphosphate + Enzyme N6-(lipoyl)lysine <=> [Dihydrolipoyllysine-residue acetyltransferase] S-acetyldihydrolipoyllysine + Thiamin diphosphate (R03270, EC 1.2.4.1). Catalysed by pyruvate dehydrogenase E1 component subunit alpha: BOX37_20075; pyruvate dehydrogenase E1 component subunit beta: BOX37_20070; pyruvate dehydrogenase E1 component: BOX37_07830.
3) [Dihydrolipoyllysine-residue acetyltransferase] S-acetyldihydrolipoyllysine <=> Acetyl-CoA + Enzyme N6-(dihydrolipoyl)lysine. Acetyl-CoA + Enzyme N6-(dihydrolipoyl)lysine <=> CoA + [Dihydrolipoyllysine-residue acetyltransferase] S-acetyldihydrolipoyllysine (R02569, EC 2.3.1.12). Catalysed by pyruvate dehydrogenase E2 component (dihydrolipoyllysine-residue acetyltransferase): BOX37_08660, BOX37_20065.
- Alternative to steps 1-3: Pyruvate => Acetyl-CoA. Pyruvate + CoA + NAD+ <=> Acetyl-CoA + CO2 + NADH + H+ (R00209, EC 1.2.1.104). Catalysed by pyruvate dehydrogenase E1 component subunit alpha: BOX37_20075; pyruvate dehydrogenase E1 component subunit beta: BOX37_20070; pyruvate dehydrogenase E1 component: BOX37_07830; dihydrolipoyl dehydrogenase: BOX37_20080, BOX37_30195; pyruvate dehydrogenase E2 component (dihydrolipoyllysine-residue acetyltransferase): BOX37_08660, BOX37_20065.
4) Enzyme N6-(dihydrolipoyl)lysine <=> Enzyme N6-(lipoyl)lysine. Reaction R07618 (BOX37_20080, BOX37_30195), as in step 6 of module M00009.

## Further reactions
- Oxaloacetate => Phosphoenolpyruvate. GTP + Oxaloacetate <=> GDP + Phosphoenolpyruvate + CO2 (R00431, EC 4.1.1.32). Catalysed by phosphoenolpyruvate carboxykinase (GTP): BOX37_06145, BOX37_31485.
- Oxaloacetate => Phosphoenolpyruvate. ITP + Oxaloacetate <=> IDP + Phosphoenolpyruvate + CO2 (R00726, EC 4.1.1.32). Catalysed by phosphoenolpyruvate carboxykinase (GTP): BOX37_06145, BOX37_31485.
- Pyruvate => Oxaloacetate. ATP + Pyruvate + HCO3- <=> ADP + Orthophosphate + Oxaloacetate (R00344, EC 6.4.1.1). Catalysed by pyruvate carboxylase: BOX37_21805.

## Modules complete in this genome
- Citrate cycle, first carbon oxidation, oxaloacetate => 2-oxoglutarate (M00010)
- Citrate cycle, second carbon oxidation, 2-oxoglutarate => oxaloacetate (M00011)
- Gluconeogenesis, oxaloacetate => fructose-6P (M00003)
- Citrate cycle (TCA cycle, Krebs cycle) (M00009)
- Pyruvate oxidation, pyruvate => acetyl-CoA (M00307)
